Organism: Homo sapiens

Predicted complexes listed under this subunit:
[this subunit], TMEM52B, RHBDF2 [hu.MAP]

Subunit: FLT4